Gut microbiome atlas model msp_0850: Nicotinate and nicotinamide metabolism
Organism: unclassified Clostridiales 5 (metagenomic species pangenome msp_0850)
16 reactions.
The model file names no subsystems; reactions are grouped by the subsystem or pathway that their identifiers have in BiGG, VMH, KEGG or MetaCyc, so a group may be only a fragment of its pathway.

- H2O + NAD => AMP + Nicotinamide ribonucleotide in the cytosol. NAD+ phosphohydrolase (EC 3.6.1.22, 3.6.1.9), no gene assigned.
- ATP + Nicotinamide ribonucleotide <=> NAD + PPi in the cytosol. ATP:nicotinamide-nucleotide adenylyltransferase (EC 2.7.7.1, 2.7.7.18), no gene assigned.
- H2O + Nicotinamide ribonucleotide => NH3 + Nicotinate ribonucleotide in the cytosol. Nicotinamide-D-ribonucleotide amidohydrolase (EC 3.5.1.42), no gene assigned.
- PPi + Nicotinate ribonucleotide <=> H+ + PRPP + Niacin in the cytosol. Nicotinate D-ribonucleotide:pyrophosphate phosphoribosyltransferase (EC 2.4.2.11), no gene assigned.
- Phosphate + Nicotinate D-ribonucleoside <=> Niacin + Ribose 1-phosphate in the cytosol. Nicotinate D-ribonucleoside:orthophosphate ribosyltransferase (EC 2.4.2.1), no gene assigned.
- Phosphate + N-Ribosylnicotinamide <=> Nicotinamide + Ribose 1-phosphate in the cytosol. N-Ribosylnicotinamide:orthophosphate ribosyltransferase (EC 2.4.2.1), no gene assigned.
- H2O + Nicotinamide => NH3 + Niacin in the cytosol. Nicotinamide amidohydrolase (EC 3.5.1.19), no gene assigned.
- ATP + Nicotinate ribonucleotide <=> PPi + Deamido-NAD in the cytosol. ATP:nicotinamide-nucleotide adenylyltransferase (EC 2.7.7.1, 2.7.7.18), no gene assigned.
- H2O + ATP + L-Glutamine + Deamido-NAD => NAD + PPi + AMP + L-Glutamate in the cytosol. Deamido-NAD+:L-glutamine amido-ligase (AMP-forming) (EC 6.3.5.1), no gene assigned.
- H2O + Deamido-NAD => AMP + Nicotinate ribonucleotide in the cytosol. Deamino-NAD+ nucleotidohydrolase (EC 3.6.1.9, 3.6.1.22), no gene assigned.
- H2O + Nicotinate ribonucleotide => Phosphate + H+ + Nicotinate D-ribonucleoside in the cytosol. Nicotinate D-ribonucleotide phosphohydrolase (EC 3.1.3.5), no gene assigned.
- H2O + Nicotinamide ribonucleotide => Phosphate + H+ + N-Ribosylnicotinamide in the cytosol. Nicotinamide ribonucleotide phosphohydrolase (EC 3.1.3.5), no gene assigned.
- H2O + N-Ribosylnicotinamide => H+ + D-Ribose + Nicotinamide in the cytosol. N-Ribosylnicotinamide ribohydrolase (EC 3.2.2.1), no gene assigned.
- ATP + NAD => NADP + ADP in the cytosol. ATP:NAD+ 2'-phosphotransferase (EC 2.7.1.23), no gene assigned.
- O2 + L-Aspartate => H2O2 + H+ + Iminoaspartate in the cytosol. L-aspartate oxidase (EC 1.4.3.16), no gene assigned.
- NADH + H+ + 2-Formylglutarate <=> NAD + (S)-2-(Hydroxymethyl)glutarate in the cytosol. (S)-2-hydroxymethylglutarate:NAD+ oxidoreductase (EC 1.1.1.291), no gene assigned.